Fructose and mannose metabolism - Pelosinus fermentans
KEGG pathway pft00051
Organism: Pelosinus fermentans (Prokaryotes > Bacteria > other Bacillota > Pelosinus)
Genes are placed on KEGG's reference pathway by orthology. The organism may not use every step.
Class: Metabolism > Carbohydrate metabolism

GDP-Man biosynthesis, Man => GDP-Man (module M01015, complete in this genome)
Step 1: D-Mannose => D-Mannose 6-phosphate. ATP + D-Mannose <=> ADP + D-Mannose 6-phosphate (R01326, EC 2.7.1.1). Catalysed by hexokinase: JBW_00035.
Step 2: D-Mannose 6-phosphate <=> D-Mannose 1-phosphate (R01818, EC 5.4.2.8). Catalysed by phosphomannomutase: JBW_00695; phosphomannomutase / phosphoglucomutase: JBW_04424.
Step 3: D-Mannose 1-phosphate => GDP-mannose. GTP + D-Mannose 1-phosphate <=> Diphosphate + GDP-mannose (R00885, EC 2.7.7.13). Catalysed by mannose-1-phosphate guanylyltransferase / mannose-6-phosphate isomerase: JBW_00155, JBW_04238, JBW_00669, JBW_00694.

GDP-L-Fuc biosynthesis, GDP-Man => GDP-L-Fuc (module M01016, complete in this genome)
Step 1: GDP-mannose => GDP-4-dehydro-6-deoxy-D-mannose. GDP-mannose <=> GDP-4-dehydro-6-deoxy-D-mannose + H2O (R00888, EC 4.2.1.47). Catalysed by GDPmannose 4,6-dehydratase: JBW_01751, JBW_01755.
Step 2: GDP-4-dehydro-6-deoxy-D-mannose => GDP-L-fucose. GDP-L-fucose + NADP+ <=> GDP-4-dehydro-6-deoxy-D-mannose + NADPH + H+ (R05692, EC 1.1.1.271). Catalysed by GDP-L-fucose synthase: JBW_01752.

Further reactions
- D-Fructose 6-phosphate <=> D-Mannose 6-phosphate. D-Mannose 6-phosphate <=> D-Fructose 6-phosphate (R00772, EC 5.3.1.8). Catalysed by mannose-6-phosphate isomerase: JBW_04407, JBW_00827, JBW_03516; mannose-1-phosphate guanylyltransferase / mannose-6-phosphate isomerase: JBW_00155, JBW_04238, JBW_00669, JBW_00694.
- D-Fructose => D-Fructose 6-phosphate. ATP + D-Fructose <=> ADP + D-Fructose 6-phosphate (R00760, EC 2.7.1.1). Catalysed by hexokinase: JBW_00035.
- D-Fructose 6-phosphate => D-Fructose 1,6-bisphosphate. ATP + D-Fructose 6-phosphate <=> ADP + D-Fructose 1,6-bisphosphate (R00756, EC 2.7.1.11). Catalysed by 6-phosphofructokinase 1: JBW_03140, JBW_02610, JBW_03328, JBW_03341; ATP-dependent phosphofructokinase / diphosphate-dependent phosphofructokinase: JBW_04070, JBW_03250, JBW_03901, JBW_03474.
- D-Fructose 1,6-bisphosphate => D-Fructose 6-phosphate. D-Fructose 1,6-bisphosphate + H2O <=> D-Fructose 6-phosphate + Orthophosphate (R00762, EC 3.1.3.11). Catalysed by fructose-1,6-bisphosphatase II: JBW_04097.
- D-Fructose 6-phosphate <=> D-Fructose 1,6-bisphosphate. Diphosphate + D-Fructose 6-phosphate <=> Orthophosphate + D-Fructose 1,6-bisphosphate (R00764, EC 2.7.1.90). Catalysed by ATP-dependent phosphofructokinase / diphosphate-dependent phosphofructokinase: JBW_04070, JBW_03250, JBW_03901, JBW_03474.
- D-Fructose 1,6-bisphosphate <=> D-Glyceraldehyde 3-phosphate. D-Fructose 1,6-bisphosphate <=> Glycerone phosphate + D-Glyceraldehyde 3-phosphate (R01068, EC 4.1.2.13). Catalysed by fructose-bisphosphate aldolase, class II: JBW_04347, JBW_04348, JBW_01413, JBW_02867, JBW_03136, JBW_00099, JBW_02515.
- D-Glyceraldehyde 3-phosphate <=> Glycerone phosphate (R01015, EC 5.3.1.1). Catalysed by triosephosphate isomerase (TIM): JBW_03256, JBW_00876.
- D-Fructose 1-phosphate <=> Glycerone phosphate + D-Glyceraldehyde (R02568, EC 4.1.2.13). Catalysed by fructose-bisphosphate aldolase, class II: JBW_04347, JBW_04348, JBW_01413, JBW_02867, JBW_03136, JBW_00099, JBW_02515.
- D-Fructose 1-phosphate => D-Fructose 1,6-bisphosphate. ATP + D-Fructose 1-phosphate <=> ADP + D-Fructose 1,6-bisphosphate (R13203, EC 2.7.1.56). Catalysed by 1-phosphofructokinase: JBW_00529.
- D-Fructose => D-Fructose 1-phosphate. Protein N(pi)-phospho-L-histidine + D-Fructose <=> Protein histidine + D-Fructose 1-phosphate (R03232, EC 2.7.1.202). Catalysed by fructose PTS system EIIA component: JBW_02581, JBW_04351, JBW_03087, JBW_04012, JBW_02580; fructose PTS system EIIB component: JBW_04350, JBW_02579; fructose PTS system EIIBC or EIIC component: JBW_02578, JBW_04349, JBW_04010, JBW_00527.
- D-Mannose => D-Mannose 6-phosphate. Protein N(pi)-phospho-L-histidine + D-Mannose <=> Protein histidine + D-Mannose 6-phosphate (R02630, EC 2.7.1.191). Catalysed by mannose PTS system EIIA component: JBW_00830, JBW_03344, JBW_00212, JBW_04325; mannose PTS system EIIAB component: JBW_00213; mannose PTS system EIIC component: JBW_00214, JBW_03180, JBW_00832; mannose PTS system EIID component: JBW_00215, JBW_00833, JBW_04322.
- 1,4-beta-D-Mannan => D-Mannose. 1,4-beta-D-Mannan + (n-1) H2O <=> n D-Mannose (R01332, EC 3.2.1.78). Catalysed by mannan endo-1,4-beta-mannosidase: JBW_04414.
- L-Rhamnose <=> L-Rhamnulose (R02437, EC 5.3.1.14). Catalysed by L-rhamnose isomerase: JBW_00915.
- L-Rhamnulose => L-Rhamnulose 1-phosphate. ATP + L-Rhamnulose <=> ADP + L-Rhamnulose 1-phosphate (R03014, EC 2.7.1.5). Catalysed by rhamnulokinase: JBW_00914.
- L-Rhamnulose 1-phosphate => (S)-Lactaldehyde + Glycerone phosphate. L-Rhamnulose 1-phosphate <=> Glycerone phosphate + (S)-Lactaldehyde (R02263, EC 4.1.2.19). Catalysed by rhamnulose-1-phosphate aldolase: JBW_00916.
- D-Sorbitol <=> D-Fructose. D-Sorbitol + NAD+ <=> D-Fructose + NADH + H+ (R00875, EC 1.1.1.14). Catalysed by L-iditol 2-dehydrogenase: JBW_01788, JBW_00543, JBW_00981, JBW_03332, JBW_03335.
- alpha-D-Glucose <=> D-Fructose (R00878, EC 5.3.1.5). Catalysed by xylose isomerase: JBW_01327.
- D-Sorbitol => Sorbitol 6-phosphate. Protein N(pi)-phospho-L-histidine + D-Sorbitol <=> Protein histidine + Sorbitol 6-phosphate (R05820, EC 2.7.1.198). Catalysed by glucitol/sorbitol PTS system EIIA component: JBW_01383, JBW_00971; glucitol/sorbitol PTS system EIIB component: JBW_00970, JBW_01382; glucitol/sorbitol PTS system EIIC component: JBW_01381, JBW_00969.
- Sorbitol 6-phosphate <=> D-Fructose 6-phosphate. Sorbitol 6-phosphate + NAD+ <=> D-Fructose 6-phosphate + NADH + H+ (R07133, EC 1.1.1.140). Catalysed by sorbitol-6-phosphate 2-dehydrogenase: JBW_01379.
- L-Fuculose 1-phosphate => (S)-Lactaldehyde + Glycerone phosphate. L-Fuculose 1-phosphate <=> Glycerone phosphate + (S)-Lactaldehyde (R02262, EC 4.1.2.17). Catalysed by L-fuculose-phosphate aldolase: JBW_04752.
- D-Allose 6-phosphate <=> D-Allulose 6-phosphate (R09030, EC 5.3.1.6). Catalysed by ribose 5-phosphate isomerase B: JBW_00538, JBW_00980, JBW_03331.
- 2-Dehydro-3-deoxy-L-fuconate => (S)-Lactaldehyde. 2-Dehydro-3-deoxy-L-fuconate <=> Pyruvate + (S)-Lactaldehyde (R13181, EC 4.1.2.64). Catalysed by 2-dehydro-3-deoxy-L-fuconate aldolase: JBW_00806.
- D-Mannitol 1-phosphate <=> D-Fructose 6-phosphate. D-Mannitol 1-phosphate + NAD+ <=> D-Fructose 6-phosphate + NADH + H+ (R00758, EC 1.1.1.17). Catalysed by mannitol-1-phosphate 5-dehydrogenase: JBW_03512.
- Mannitol => D-Mannitol 1-phosphate. Protein N(pi)-phospho-L-histidine + Mannitol <=> Protein histidine + D-Mannitol 1-phosphate (R02704, EC 2.7.1.197). Catalysed by mannitol PTS system EIIA component: JBW_03513; mannitol PTS system EIICBA or EIICB component: JBW_04293.

Modules complete in this genome
- GDP-L-Fuc biosynthesis, GDP-Man => GDP-L-Fuc (M01016)
- GDP-Man biosynthesis, Man => GDP-Man (M01015)
- GDP-Man biosynthesis, Fru-6P => GDP-Man (M01000)
